A KEGG organism pathway
Organism: Streptococcus rubneri (Prokaryotes > Bacteria > Bacilli > Streptococcus)
Derived from the reference map by orthology, which does not show that the pathway is active here.
Only part of this genome's gene assignments is listed here.

Reactions:
* Acetoacetyl-CoA + Acetyl-CoA => (S)-3-Hydroxy-3-methylglutaryl-CoA. (S)-3-Hydroxy-3-methylglutaryl-CoA + CoA <=> Acetyl-CoA + H2O + Acetoacetyl-CoA (R01978, EC 2.3.3.10). Catalysed by hydroxymethylglutaryl-CoA synthase: LPB404_09395.
* Pyruvate => Acetyl-CoA. Acetyl-CoA + Formate <=> CoA + Pyruvate (R00212, EC 2.3.1.54). Catalysed by formate C-acetyltransferase: pflB (LPB404_09375).
* Pyruvate => (S)-2-Acetolactate. (S)-2-Acetolactate + CO2 <=> 2 Pyruvate (R00226, EC 2.2.1.6). Catalysed by acetolactate synthase I/II/III large subunit: LPB404_02660; acetolactate synthase I/III small subunit: ilvN (LPB404_02665).
* (S)-2-Acetolactate => (R)-Acetoin. (S)-2-Acetolactate <=> (R)-Acetoin + CO2 (R02948, EC 4.1.1.5). Catalysed by acetolactate decarboxylase: budA (LPB404_07070).
* (R)-Acetoin <=> (R,R)-Butane-2,3-diol. (R,R)-Butane-2,3-diol + NAD+ <=> (R)-Acetoin + NADH + H+ (R02946, EC 1.1.1.4). Catalysed by (R,R)-butanediol dehydrogenase / meso-butanediol dehydrogenase / diacetyl reductase: LPB404_08555; meso-butanediol dehydrogenase / (S,S)-butanediol dehydrogenase / diacetyl reductase: LPB404_06240.
* Diacetyl => (R)-Acetoin. (R)-Acetoin + NAD+ <=> Diacetyl + NADH + H+ (R02855, EC 1.1.1.303). Catalysed by (R,R)-butanediol dehydrogenase / meso-butanediol dehydrogenase / diacetyl reductase: LPB404_08555; meso-butanediol dehydrogenase / (S,S)-butanediol dehydrogenase / diacetyl reductase: LPB404_06240.
* Diacetyl => (S)-Acetoin. Diacetyl + NADH + H+ <=> (S)-Acetoin + NAD+ (R09078, EC 1.1.1.304). Catalysed by meso-butanediol dehydrogenase / (S,S)-butanediol dehydrogenase / diacetyl reductase: LPB404_06240.
* (S)-Acetoin <=> (S,S)-Butane-2,3-diol. (S,S)-Butane-2,3-diol + NAD+ <=> (S)-Acetoin + NADH + H+ (R03707, EC 1.1.1.76). Catalysed by meso-butanediol dehydrogenase / (S,S)-butanediol dehydrogenase / diacetyl reductase: LPB404_06240.
* Butanal => Butanoyl-CoA. Butanal + CoA + NAD+ <=> Butanoyl-CoA + NADH + H+ (R01172, EC 1.2.1.10). Catalysed by acetaldehyde dehydrogenase / alcohol dehydrogenase: adhE (LPB404_01190).
* meso-2,3-Butanediol <=> (S)-Acetoin. meso-2,3-Butanediol + NAD+ <=> (S)-Acetoin + NADH + H+ (R10504, EC 1.1.1.-). Catalysed by (R,R)-butanediol dehydrogenase / meso-butanediol dehydrogenase / diacetyl reductase: LPB404_08555.
* meso-2,3-Butanediol <=> (R)-Acetoin. meso-2,3-Butanediol + NAD+ <=> (R)-Acetoin + NADH + H+ (R10505, EC 1.1.1.-). Catalysed by meso-butanediol dehydrogenase / (S,S)-butanediol dehydrogenase / diacetyl reductase: LPB404_06240.

This pathway is Butanoate metabolism - Streptococcus rubneri.
KEGG pathway srun00650
Class: Metabolism > Carbohydrate metabolism
